Pathway: Porphyrin metabolism - Thermococcus celer
KEGG pathway tce00860
Organism: Thermococcus celer (Prokaryotes > Archaea > Methanobacteriota > Thermococcus)
The steps and any description are KEGG's general ones. This genome's genes are matched to them by orthology.
Only part of this genome's gene assignments is listed here.
Class: Metabolism > Metabolism of cofactors and vitamins

Porphyrins are a group of chemical compounds with the backbone ring structure consisting of four linked pyrrole units. Metal complexes of porphyrins, as well as those of corrinoids with the one-carbon shorter ring structure, play important biological roles. They include iron-containing heme, magnesium-containing chlorophyll, nickel-containing coenzyme F430 and cobalt-containing cobamide (such as vitamin B12 coenzyme) as shown in this map.

## Cobalamin biosynthesis, cobyrinate a,c-diamide => cobalamin (module M00122, partly present)
1. Cob(II)yrinate a,c diamide => Adenosyl cobyrinate a,c diamide. 2 ATP + 2 Cob(II)yrinate a,c diamide + [Reduced NADPH---hemoprotein reductase] <=> 2 Triphosphate + 2 Adenosyl cobyrinate a,c diamide + [Oxidized NADPH---hemoprotein reductase] (R12184, EC 2.5.1.17). Catalysed by cob(I)alamin adenosyltransferase: A3L02_04235; cob(I)alamin adenosyltransferase: A3L02_07580.
2. Adenosyl cobyrinate a,c diamide => Adenosyl cobyrinate hexaamide. Adenosyl cobyrinate a,c diamide + 4 L-Glutamine + 4 ATP + 4 H2O <=> Adenosyl cobyrinate hexaamide + 4 L-Glutamate + 4 Orthophosphate + 4 ADP (R05225, EC 6.3.5.10). Catalysed by adenosylcobyric acid synthase: A3L02_03910.
3. Adenosyl cobyrinate hexaamide => Adenosyl cobinamide. ATP + Adenosyl cobyrinate hexaamide + (R)-1-Aminopropan-2-ol <=> ADP + Orthophosphate + Adenosyl cobinamide (R07302, EC 6.3.1.10). Catalysed by adenosylcobinamide-phosphate synthase: A3L02_03950.
4. Adenosyl cobinamide => Adenosyl cobinamide phosphate. Reaction R05221 or R06558.
* Alternative to steps 3-4: Adenosyl cobyrinate hexaamide => Adenosyl cobinamide phosphate. Adenosyl cobyrinate hexaamide + D-1-Aminopropan-2-ol O-phosphate + ATP <=> Adenosyl cobinamide phosphate + ADP + Orthophosphate (R06529, EC 6.3.1.10). Catalysed by adenosylcobinamide-phosphate synthase: A3L02_03950.
5. Adenosyl cobinamide phosphate => Adenosine-GDP-cobinamide. Adenosyl cobinamide phosphate + GTP <=> Adenosine-GDP-cobinamide + Diphosphate (R05222, EC 2.7.7.62). Catalysed by adenosylcobinamide-phosphate guanylyltransferase: A3L02_03920.
6. New starting compound: Dimethylbenzimidazole => N1-(5-Phospho-alpha-D-ribosyl)-5,6-dimethylbenzimidazole. Reaction R04148.
7. N1-(5-Phospho-alpha-D-ribosyl)-5,6-dimethylbenzimidazole => alpha-Ribazole. Reaction R04594.
8. Adenosine-GDP-cobinamide + alpha-Ribazole => Cobamide coenzyme. Cobamide coenzyme + GMP <=> Adenosine-GDP-cobinamide + alpha-Ribazole (R05223, EC 2.7.8.26). Catalysed by adenosylcobinamide-GDP ribazoletransferase: A3L02_03930.

## Further reactions
* L-Glutamate => L-Glutamyl-tRNA(Glu). tRNA(Glu) + L-Glutamate + ATP <=> L-Glutamyl-tRNA(Glu) + Diphosphate + AMP (R05578, EC 6.1.1.17). Catalysed by glutamyl-tRNA synthetase: gltX (A3L02_09670).
* Cob(I)yrinate a,c diamide => Adenosyl cobyrinate a,c diamide. Cob(I)yrinate a,c diamide + ATP <=> Adenosyl cobyrinate a,c diamide + Triphosphate (R05220, EC 2.5.1.17). Catalysed by cob(I)alamin adenosyltransferase: A3L02_04235; cob(I)alamin adenosyltransferase: A3L02_07580.
* Adenosyl cobinamide => Adenosyl cobyrinate hexaamide. Adenosyl cobyrinate hexaamide + (R)-1-Aminopropan-2-ol <=> Adenosyl cobinamide + H2O (R05226, EC 3.5.1.90). Catalysed by adenosylcobinamide hydrolase: A3L02_03895.
* Cob(I)alamin => Cobamide coenzyme. ATP + Cob(I)alamin <=> Triphosphate + Cobamide coenzyme (R01492, EC 2.5.1.17). Catalysed by cob(I)alamin adenosyltransferase: A3L02_04235; cob(I)alamin adenosyltransferase: A3L02_07580.
* Cobinamide => Adenosyl cobinamide. ATP + Cobinamide <=> Triphosphate + Adenosyl cobinamide (R07268, EC 2.5.1.17). Catalysed by cob(I)alamin adenosyltransferase: A3L02_04235; cob(I)alamin adenosyltransferase: A3L02_07580.
